Protoporphyrin-IX biosynthesis in Solilutibacter silvestris

Class: Porphyrin-containing compound metabolism. Proteins placed by automatic annotation (unreviewed entries).

Sub-pathway: 5-aminolevulinate from L-glutamyl-tRNA(Glu)
Step 1 of 2: glutamyl-tRNA reductase (EC 1.2.1.70). Genes: hemA (Lysil_1729, A0A2K1PXP3)
  (S)-4-amino-5-oxopentanoate + tRNA(Glu) + NADP(+) = L-glutamyl-tRNA(Glu) + NADPH + H(+) [RHEA:12344]
Step 2 of 2: glutamate-1-semialdehyde 2,1-aminomutase (EC 5.4.3.8). Genes: hemL (Lysil_0071, A0A2K1Q082)
  (S)-4-amino-5-oxopentanoate = 5-aminolevulinate [RHEA:14265]

Sub-pathway: coproporphyrinogen-III from 5-aminolevulinate
Step 1 of 4: porphobilinogen synthase (EC 4.2.1.24). Genes: Lysil_0218 (A0A2K1Q0L5)
  2 5-aminolevulinate = porphobilinogen + 2 H2O + H(+) [RHEA:24064]
Step 2 of 4: hydroxymethylbilane synthase (EC 2.5.1.61). Genes: hemC (Lysil_0061, A0A2K1Q067)
  4 porphobilinogen + H2O = hydroxymethylbilane + 4 NH4(+) [RHEA:13185]
Step 3 of 4: uroporphyrinogen-III synthase (EC 4.2.1.75). Genes: Lysil_0301 (A0A2K1Q0V1)
  hydroxymethylbilane = uroporphyrinogen III + H2O [RHEA:18965]
Step 4 of 4: uroporphyrinogen decarboxylase (EC 4.1.1.37). Genes: hemE (Lysil_1618, A0A2K1PXC4)
  uroporphyrinogen III + 4 H(+) = coproporphyrinogen III + 4 CO2 [RHEA:19865]

Sub-pathway: protoporphyrinogen-IX from coproporphyrinogen-III (O2 route)
Step 1 of 1: coproporphyrinogen oxidase (EC 1.3.3.3). Genes: hemF (Lysil_0196, A0A2K1Q0X7)
  coproporphyrinogen III + O2 + 2 H(+) = protoporphyrinogen IX + 2 CO2 + 2 H2O [RHEA:18257]

Sub-pathway: protoporphyrin-IX from protoporphyrinogen-IX
Step 1 of 1. Genes: Lysil_1276 (A0A2K1Q3X4)
  protoporphyrinogen IX + 3 A = protoporphyrin IX + 3 AH2 [RHEA:62000]
